Subunit: CHST10
Organism: Homo sapiens

Predicted complexes listed under this subunit:
1. CHST10, PARL [hu.MAP2]
2. CHST10, CFAP298, KLK5 [hu.MAP3]